Galactose metabolism in Methanocella paludicola (strain DSM 17711 / JCM 13418 / NBRC 101707 / SANAE)
Subsystem of Path2Models BMID000000141079, a genome-scale metabolic model of Methanocella paludicola (strain DSM 17711 / JCM 13418 / NBRC 101707 / SANAE). It holds 9 reactions and 13 genes.
The model assigns no subsystems; reactions are grouped by the KEGG pathway of their KEGG reaction, so a group may be only a fragment of its pathway. Arrows are two-way because the pipeline did not curate directions.

1. alpha-D-Glucose 1-phosphate 1,6-phosphomutase (MNXR34277_i), EC 5.4.2.10, 5.4.2.2, 5.4.2.5, 5.4.2.6, 5.4.2.8
   alpha-D-glucose 6-phosphate(2-) ⇌ alpha-D-glucose 1-phosphate(2-)  (intracellular)
   Genes: glmM or MetaCyc_GI7G_821_MONOMER or MetaCyc_GI7G_2474_MONOMER

2. UDP-glucose:alpha-D-galactose-1-phosphate uridylyltransferase (MNXR56013_i), EC 2.7.7.12
   alpha-D-galactose 1-phosphate(2-) + UDP-D-glucose(2-) ⇌ alpha-D-glucose 1-phosphate(2-) + UDP-alpha-D-galactose  (intracellular)
   Genes: MCP_RS00895 or MetaCyc_GI7G_180_MONOMER

3. UTP:alpha-D-glucose-1-phosphate uridylyltransferase (MNXR37123_i), EC 2.7.7.9
   H(+) + diphosphate(3-) + UDP-D-glucose(2-) ⇌ H(+) + UTP (3-) + alpha-D-glucose 1-phosphate(2-)  (intracellular)
   Genes: MetaCyc_GI7G_820_MONOMER

4. UTP:D-Tagatose 6-phosphate 1-phosphotransferase (MNXR59464_i), EC 2.7.1.11
   2 H(+) + D-tagatose 1,6-bisphosphate + UDP ⇌ UTP (3-) + D-tagatofuranose 6-phosphate(2-)  (intracellular)
   Genes: MCP_RS01060 or MCP_RS06430 or MCP_RS06635

5. ATP:D-tagatose-6-phosphate 1-phosphotransferase (MNXR4173_i), EC 2.7.1.11, 2.7.1.144, 2.7.1.145, 2.7.1.56
   H(+) + D-tagatose 1,6-bisphosphate + ADP ⇌ ATP + D-tagatofuranose 6-phosphate(2-)  (intracellular)
   Genes: MCP_RS01060 or MCP_RS06430 or MCP_RS06635

6. CTP:D-Tagatose 6-phosphate 1-phosphotransferase (MNXR59463_i), EC 2.7.1.11
   2 H(+) + D-tagatose 1,6-bisphosphate + CDP ⇌ CTP(3-) + D-tagatofuranose 6-phosphate(2-)  (intracellular)
   Genes: MCP_RS01060 or MCP_RS06430 or MCP_RS06635

7. ITP:D-Tagatose 6-phosphate 1-phosphotransferase (MNXR59465_i), EC 2.7.1.11
   2 H(+) + D-tagatose 1,6-bisphosphate + IDP ⇌ ITP(3-) + D-tagatofuranose 6-phosphate(2-)  (intracellular)
   Genes: MCP_RS01060 or MCP_RS06430 or MCP_RS06635

8. UTP:alpha-D-galactose-1-phosphate uridylyltransferase (MNXR55540_i), EC 2.7.7.10
   H(+) + diphosphate(3-) + UDP-alpha-D-galactose ⇌ H(+) + UTP (3-) + alpha-D-galactose 1-phosphate(2-)  (intracellular)
   Genes: MCP_RS00895

9. UDP-glucose 4-epimerase (MNXR55998_i), EC 5.1.3.2
   UDP-D-glucose(2-) ⇌ UDP-alpha-D-galactose  (intracellular)
   Genes: MCP_RS03960 or MCP_RS04430 or MCP_RS07745 or MetaCyc_GI7G_882_MONOMER

Genes: glmM, MetaCyc_GI7G_821_MONOMER, MetaCyc_GI7G_2474_MONOMER, MCP_RS01060, MCP_RS06430, MCP_RS06635, MCP_RS03960, MCP_RS04430, MCP_RS07745, MetaCyc_GI7G_882_MONOMER, MCP_RS00895, MetaCyc_GI7G_180_MONOMER, MetaCyc_GI7G_820_MONOMER